A KEGG organism pathway
Organism: Aeromonas oralensis (Prokaryotes > Bacteria > other Gammaproteobacteria > Aeromonas)
Projected from a reference pathway through KEGG orthologs, so not all of it need apply to this organism.
Only part of this genome's gene assignments is listed here.

## Reactions
  D-Mannose 6-phosphate <=> D-Mannose 1-phosphate (R01818, EC 5.4.2.8). Catalysed by phosphomannomutase: ACPDZI_14795.
  D-Fructose => D-Fructose 6-phosphate. ATP + D-Fructose <=> ADP + D-Fructose 6-phosphate (R00760, EC 2.7.1.4). Catalysed by fructokinase: ACPDZI_03655.
  D-Fructose 6-phosphate => D-Fructose 1,6-bisphosphate. ATP + D-Fructose 6-phosphate <=> ADP + D-Fructose 1,6-bisphosphate (R00756, EC 2.7.1.11). Catalysed by 6-phosphofructokinase 1: pfkA (ACPDZI_11750).
  D-Fructose 1,6-bisphosphate => D-Fructose 6-phosphate. D-Fructose 1,6-bisphosphate + H2O <=> D-Fructose 6-phosphate + Orthophosphate (R00762, EC 3.1.3.11). Catalysed by fructose-1,6-bisphosphatase II: glpX (ACPDZI_01690); fructose-1,6-bisphosphatase I: fbp (ACPDZI_12260).
  D-Fructose 1,6-bisphosphate <=> D-Glyceraldehyde 3-phosphate. D-Fructose 1,6-bisphosphate <=> Glycerone phosphate + D-Glyceraldehyde 3-phosphate (R01068, EC 4.1.2.13). Catalysed by fructose-bisphosphate aldolase, class II: fbaA (ACPDZI_03670).
  D-Glyceraldehyde 3-phosphate <=> Glycerone phosphate (R01015, EC 5.3.1.1). Catalysed by triosephosphate isomerase (TIM): tpiA (ACPDZI_11745), tpiA (ACPDZI_16985).
  D-Fructose 1-phosphate <=> Glycerone phosphate + D-Glyceraldehyde (R02568, EC 4.1.2.13). Catalysed by fructose-bisphosphate aldolase, class II: fbaA.
  D-Fructose 1-phosphate => D-Fructose 1,6-bisphosphate. ATP + D-Fructose 1-phosphate <=> ADP + D-Fructose 1,6-bisphosphate (R13203, EC 2.7.1.56). Catalysed by 1-phosphofructokinase: pfkB (ACPDZI_11550).
  D-Fructose => D-Fructose 1-phosphate. Protein N(pi)-phospho-L-histidine + D-Fructose <=> Protein histidine + D-Fructose 1-phosphate (R03232, EC 2.7.1.202). Catalysed by fructose PTS system EIIBC or EIIC component: fruA (ACPDZI_11545).
  D-Mannose => D-Mannose 6-phosphate. Protein N(pi)-phospho-L-histidine + D-Mannose <=> Protein histidine + D-Mannose 6-phosphate (R02630, EC 2.7.1.191). Catalysed by mannose PTS system EIIC component: ACPDZI_11500.
  D-Mannitol 1-phosphate <=> Mannitol. D-Mannitol 1-phosphate + H2O <=> Mannitol + Orthophosphate (R02167, EC 3.1.3.22). Catalysed by mannitol-1-/sugar-/sorbitol-6-/2-deoxyglucose-6-phosphatase: hxpB (ACPDZI_10305).

Name of this pathway: Fructose and mannose metabolism - Aeromonas oralensis
KEGG pathway aoj00051
Class: Metabolism > Carbohydrate metabolism

## Modules complete in this genome
  GDP-Man biosynthesis, Fru-6P => GDP-Man (M01000)
